Fatty acid biosynthesis in Palleronia caenipelagi

Class: Lipid metabolism. Proteins placed by automatic annotation (unreviewed entries).

Member: enoyl-[acyl-carrier-protein] reductase (NADH) (EC 1.3.1.9). Genes: FEV53_09390 (A0A547Q376), fabI (FEV53_00960, A0A547QB59)
  a 2,3-saturated acyl-[ACP] + NAD(+) = a (2E)-enoyl-[ACP] + NADH + H(+) [RHEA:10240]
Member: beta-ketoacyl-[acyl-carrier-protein] synthase III (EC 2.3.1.180). Genes: fabH (FEV53_11625, A0A547PXJ9)
  malonyl-[ACP] + acetyl-CoA + H(+) = 3-oxobutanoyl-[ACP] + CO2 + CoA [RHEA:12080]
Member: 3-hydroxyacyl-[acyl-carrier-protein] dehydratase (EC 4.2.1.59). Genes: fabA (FEV53_09380, A0A547Q349)
  a (3R)-hydroxyacyl-[ACP] = a (2E)-enoyl-[ACP] + H2O [RHEA:13097]
Member: 3-oxoacyl-[acyl-carrier-protein] reductase (EC 1.1.1.100). Genes: fabG (FEV53_10660, A0A547Q048)
  a (3R)-hydroxyacyl-[ACP] + NADP(+) = a 3-oxoacyl-[ACP] + NADPH + H(+) [RHEA:17397]
Member: beta-ketoacyl-[acyl-carrier-protein] synthase I (EC 2.3.1.41); beta-ketoacyl-[acyl-carrier-protein] synthase II (EC 2.3.1.179). Genes: fabF (FEV53_10670, A0A547Q033)
  a fatty acyl-[ACP] + malonyl-[ACP] + H(+) = a 3-oxoacyl-[ACP] + holo-[ACP] + CO2 [RHEA:22836]
  (9Z)-hexadecenoyl-[ACP] + malonyl-[ACP] + H(+) = 3-oxo-(11Z)-octadecenoyl-[ACP] + holo-[ACP] + CO2 [RHEA:55040]
Other members. Genes: accB (FEV53_13885, A0A547PRB1), acpP (FEV53_10665, A0A547Q062)
